MapMan bin: Protein biosynthesis > translation initiation > eIF2A-eIF5B initiator tRNA carrier complex > Met-tRNA positioning component eIF5B
Species: Panicum hallii
Database: MapMan bin assignment (PLAZA 5.0)
Identifier: 17.4.3.2
Parent bin: Protein biosynthesis > translation initiation > eIF2A-eIF5B initiator tRNA carrier complex

Genes assigned to this bin (2):
- Pahal.3G154500
- Pahal.3G441900
